One carbon pool by folate in Saccharomyces eubayanus
Subsystem of ecModel_batch_curated (Yeast-Species-GEMs, ec_Saccharomyces_eubayanus_GEM), a genome-scale metabolic model of Saccharomyces eubayanus. It holds 46 reactions and 17 genes.

1. dihydrofolate reductase (r_0345), EC 1.5.1.3
   dihydrofolic acid + H+ + NADPH => NADP(+) + THF  (mitochondrion)
   Genes: A0A0L8RC10_SACEU

2. methylenetetrahydrofolate dehydrogenase (NADP) (r_0733), EC 1.5.1.5, 3.5.4.9, 6.3.4.3
   5,10-methylenetetrahydrofolate + NADP(+) => 5,10-methenyl-THF + NADPH  (mitochondrion)
   Genes: A0A0L8RML9_SACEU or A0A0L8RJU2_SACEU

3. methenyltetrahydrifikate cyclohydrolase (r_0724), EC 1.5.1.5, 3.5.4.9, 6.3.4.3
   5,10-methenyl-THF + H2O => 10-formyl-THF + H+  (mitochondrion)
   Genes: A0A0L8RML9_SACEU or A0A0L8RJU2_SACEU

4. formate-tetrahydrofolate ligase (reversible) (r_0447_REV), EC 1.5.1.5, 3.5.4.9, 6.3.4.3
   10-formyl-THF + ADP + phosphate => ATP + formate + THF  (mitochondrion)
   Genes: A0A0L8RML9_SACEU or A0A0L8RJU2_SACEU

5. formate-tetrahydrofolate ligase (r_0447), EC 1.5.1.5, 3.5.4.9, 6.3.4.3
   ATP + formate + THF => 10-formyl-THF + ADP + phosphate  (mitochondrion)
   Genes: A0A0L8RML9_SACEU or A0A0L8RJU2_SACEU

6. methenyltetrahydrifikate cyclohydrolase (reversible) (r_0724_REV), EC 1.5.1.5, 3.5.4.9, 6.3.4.3
   10-formyl-THF + H+ => 5,10-methenyl-THF + H2O  (mitochondrion)
   Genes: A0A0L8RML9_SACEU or A0A0L8RJU2_SACEU

7. methylenetetrahydrofolate dehydrogenase (NADP) (reversible) (r_0733_REV), EC 1.5.1.5, 3.5.4.9, 6.3.4.3
   5,10-methenyl-THF + NADPH => 5,10-methylenetetrahydrofolate + NADP(+)  (mitochondrion)
   Genes: A0A0L8RML9_SACEU or A0A0L8RJU2_SACEU

8. glycine hydroxymethyltransferase (reversible) (arm) (arm_r_0503_REV)
   5,10-methylenetetrahydrofolate + H2O + L-glycine => pmet_r_0503_REV  (mitochondrion)
   Genes: A0A0L8REY7_SACEU or A0A0L8RM77_SACEU

9. glycine hydroxymethyltransferase (reversible) (No1) (r_0503_REVNo1)
   1.7581e-05 prot_A0A0L8REY7 [cytoplasm] + pmet_r_0503_REV [mitochondrion] => L-serine [mitochondrion] + THF [mitochondrion]
   Genes: A0A0L8REY7_SACEU

10. glycine hydroxymethyltransferase (arm) (arm_r_0503)
   L-serine + THF => pmet_r_0503  (mitochondrion)
   Genes: A0A0L8REY7_SACEU or A0A0L8RM77_SACEU

11. glycine hydroxymethyltransferase (No1) (r_0503No1)
   1.8519e-05 prot_A0A0L8REY7 [cytoplasm] + pmet_r_0503 [mitochondrion] => 5,10-methylenetetrahydrofolate [mitochondrion] + H2O [mitochondrion] + L-glycine [mitochondrion]
   Genes: A0A0L8REY7_SACEU

12. glycine cleavage system (No1) (r_0501No1)
   L-glycine [mitochondrion] + NAD [mitochondrion] + THF [mitochondrion] + 3.0899e-07 prot_A0A0L8RDK2 [cytoplasm] + 3.0899e-07 prot_A0A0L8RKX5 [cytoplasm] + 3.0899e-07 prot_A0A0L8RNY4 [cytoplasm] + 3.0899e-07 prot_A0A0L8RPE1 [cytoplasm] => 5,10-methylenetetrahydrofolate [mitochondrion] + ammonium [mitochondrion] + CO2 [mitochondrion] + NADH [mitochondrion]
   Genes: A0A0L8RPE1_SACEU and A0A0L8RNY4_SACEU and A0A0L8RKX5_SACEU and A0A0L8RDK2_SACEU

13. glycine-cleavage complex (lipoamide) (No1) (r_0504No1)
   H+ [mitochondrion] + L-glycine [mitochondrion] + lipoamide [mitochondrion] + 4.2801e-07 prot_A0A0L8RDK2 [cytoplasm] + 4.2801e-07 prot_A0A0L8RKX5 [cytoplasm] + 4.2801e-07 prot_A0A0L8RNY4 [cytoplasm] + 4.2801e-07 prot_A0A0L8RPE1 [cytoplasm] => CO2 [mitochondrion] + S(8)-aminomethyldihydrolipoamide [mitochondrion]
   Genes: A0A0L8RPE1_SACEU and A0A0L8RNY4_SACEU and A0A0L8RKX5_SACEU and A0A0L8RDK2_SACEU

14. glycine-cleavage system (lipoamide) (No1) (r_0509No1)
   S(8)-aminomethyldihydrolipoamide [mitochondrion] + THF [mitochondrion] + 3.0899e-07 prot_A0A0L8RDK2 [cytoplasm] + 3.0899e-07 prot_A0A0L8RKX5 [cytoplasm] + 3.0899e-07 prot_A0A0L8RNY4 [cytoplasm] + 3.0899e-07 prot_A0A0L8RPE1 [cytoplasm] => 5,10-methylenetetrahydrofolate [mitochondrion] + ammonium [mitochondrion] + dihydrolipoamide [mitochondrion]
   Genes: A0A0L8RPE1_SACEU and A0A0L8RNY4_SACEU and A0A0L8RKX5_SACEU and A0A0L8RDK2_SACEU

15. glycine-cleavage complex (lipoamide) (arm) (arm_r_0505)
   dihydrolipoamide + NAD => pmet_r_0505  (mitochondrion)
   Genes: (A0A0L8RPE1_SACEU and A0A0L8RNY4_SACEU and A0A0L8RKX5_SACEU and A0A0L8RDK2_SACEU) or (A0A0L8RN57_SACEU and A0A0L8RKX5_SACEU and A0A0L8RH29_SACEU)

16. glycine-cleavage complex (lipoamide) (No1) (r_0505No1)
   3.0899e-07 prot_A0A0L8RDK2 [cytoplasm] + 3.0899e-07 prot_A0A0L8RKX5 [cytoplasm] + 3.0899e-07 prot_A0A0L8RNY4 [cytoplasm] + 3.0899e-07 prot_A0A0L8RPE1 [cytoplasm] + pmet_r_0505 [mitochondrion] => H+ [mitochondrion] + lipoamide [mitochondrion] + NADH [mitochondrion]
   Genes: A0A0L8RPE1_SACEU and A0A0L8RNY4_SACEU and A0A0L8RKX5_SACEU and A0A0L8RDK2_SACEU

17. glycine-cleavage complex (lipoamide) (No2) (r_0505No2)
   3.0899e-07 prot_A0A0L8RKX5 [cytoplasm] + pmet_r_0505 [mitochondrion] + 3.0899e-07 prot_A0A0L8RH29 [cytoplasm] + 3.0899e-07 prot_A0A0L8RN57 [cytoplasm] => H+ [mitochondrion] + lipoamide [mitochondrion] + NADH [mitochondrion]
   Genes: A0A0L8RN57_SACEU and A0A0L8RKX5_SACEU and A0A0L8RH29_SACEU

18. glycine-cleavage complex (lipoylprotein) (No1) (r_0506No1)
   H+ [mitochondrion] + L-glycine [mitochondrion] + lipoylprotein [mitochondrion] + 3.0899e-07 prot_A0A0L8RDK2 [cytoplasm] + 3.0899e-07 prot_A0A0L8RKX5 [cytoplasm] + 3.0899e-07 prot_A0A0L8RNY4 [cytoplasm] + 3.0899e-07 prot_A0A0L8RPE1 [cytoplasm] => CO2 [mitochondrion] + S(8)-aminomethyldihydrolipoylprotein [mitochondrion]
   Genes: A0A0L8RPE1_SACEU and A0A0L8RNY4_SACEU and A0A0L8RKX5_SACEU and A0A0L8RDK2_SACEU

19. glycine-cleavage complex (lipoylprotein) (No1) (r_0507No1)
   S(8)-aminomethyldihydrolipoylprotein [mitochondrion] + THF [mitochondrion] + 3.0899e-07 prot_A0A0L8RDK2 [cytoplasm] + 3.0899e-07 prot_A0A0L8RKX5 [cytoplasm] + 3.0899e-07 prot_A0A0L8RNY4 [cytoplasm] + 3.0899e-07 prot_A0A0L8RPE1 [cytoplasm] => 5,10-methylenetetrahydrofolate [mitochondrion] + ammonium [mitochondrion] + dihydrolipoylprotein [mitochondrion]
   Genes: A0A0L8RPE1_SACEU and A0A0L8RNY4_SACEU and A0A0L8RKX5_SACEU and A0A0L8RDK2_SACEU

20. glycine-cleavage complex (lipoylprotein) (No1) (r_0508No1)
   dihydrolipoylprotein [mitochondrion] + NAD [mitochondrion] + 3.0899e-07 prot_A0A0L8RDK2 [cytoplasm] + 3.0899e-07 prot_A0A0L8RKX5 [cytoplasm] + 3.0899e-07 prot_A0A0L8RNY4 [cytoplasm] + 3.0899e-07 prot_A0A0L8RPE1 [cytoplasm] => H+ [mitochondrion] + lipoylprotein [mitochondrion] + NADH [mitochondrion]
   Genes: A0A0L8RPE1_SACEU and A0A0L8RNY4_SACEU and A0A0L8RKX5_SACEU and A0A0L8RDK2_SACEU

21. glycine hydroxymethyltransferase (No2) (r_0503No2)
   1.8519e-05 prot_A0A0L8RM77 [cytoplasm] + pmet_r_0503 [mitochondrion] => 5,10-methylenetetrahydrofolate [mitochondrion] + H2O [mitochondrion] + L-glycine [mitochondrion]
   Genes: A0A0L8RM77_SACEU

22. glycine hydroxymethyltransferase (reversible) (No2) (r_0503_REVNo2)
   1.7581e-05 prot_A0A0L8RM77 [cytoplasm] + pmet_r_0503_REV [mitochondrion] => L-serine [mitochondrion] + THF [mitochondrion]
   Genes: A0A0L8RM77_SACEU

23. tetrahydrofolate aminomethyltransferase (No1) (r_1030No1)
   5,10-methenyl-THF [mitochondrion] + H2O [mitochondrion] + 3.0899e-07 prot_A0A0L8RDK2 [cytoplasm] + 3.0899e-07 prot_A0A0L8RKX5 [cytoplasm] + 3.0899e-07 prot_A0A0L8RNY4 [cytoplasm] + 3.0899e-07 prot_A0A0L8RPE1 [cytoplasm] => 5-formyltetrahydrofolic acid [mitochondrion] + H+ [mitochondrion]
   Genes: A0A0L8RPE1_SACEU and A0A0L8RNY4_SACEU and A0A0L8RKX5_SACEU and A0A0L8RDK2_SACEU

24. 5-formethyltetrahydrofolate cyclo-ligase (No1) (r_0084No1)
   5-formyltetrahydrofolic acid + ATP + 1.7042e-05 prot_A0A0L8RKX9 => 5,10-methenyl-THF + ADP + phosphate  (cytoplasm)
   Genes: A0A0L8RKX9_SACEU

25. methenyltetrahydrofolate cyclohydrolase (r_0725), EC 1.5.1.5, 3.5.4.9, 6.3.4.3
   5,10-methenyl-THF + H2O => 10-formyl-THF + H+  (cytoplasm)
   Genes: A0A0L8RML9_SACEU or A0A0L8RJU2_SACEU

26. phosphoribosylaminoimidazolecarboxamide formyltransferase (r_0912), EC 2.1.2.3, 3.5.4.10
   10-formyl-THF + AICAR => phosphoribosyl-formamido-carboxamide + THF  (cytoplasm)
   Genes: A0A0L8RE81_SACEU or A0A0L8RE81_SACEU

27. inosine monophosphate cyclohydrolase (r_0570), EC 2.1.2.3, 3.5.4.10
   phosphoribosyl-formamido-carboxamide => H2O + IMP  (cytoplasm)
   Genes: A0A0L8RE81_SACEU or A0A0L8RE81_SACEU

28. inosine monophosphate cyclohydrolase (reversible) (r_0570_REV), EC 2.1.2.3, 3.5.4.10
   H2O + IMP => phosphoribosyl-formamido-carboxamide  (cytoplasm)
   Genes: A0A0L8RE81_SACEU or A0A0L8RE81_SACEU

29. phosphoribosylaminoimidazolecarboxamide formyltransferase (reversible) (r_0912_REV), EC 2.1.2.3, 3.5.4.10
   phosphoribosyl-formamido-carboxamide + THF => 10-formyl-THF + AICAR  (cytoplasm)
   Genes: A0A0L8RE81_SACEU or A0A0L8RE81_SACEU

30. formate-tetrahydrofolate ligase (reversible) (r_0446_REV), EC 1.5.1.5, 3.5.4.9, 6.3.4.3
   10-formyl-THF + ADP + phosphate => ATP + formate + THF  (cytoplasm)
   Genes: A0A0L8RML9_SACEU or A0A0L8RJU2_SACEU

31. formate-tetrahydrofolate ligase (r_0446), EC 1.5.1.5, 3.5.4.9, 6.3.4.3
   ATP + formate + THF => 10-formyl-THF + ADP + phosphate  (cytoplasm)
   Genes: A0A0L8RML9_SACEU or A0A0L8RJU2_SACEU

32. methenyltetrahydrofolate cyclohydrolase (reversible) (r_0725_REV), EC 1.5.1.5, 3.5.4.9, 6.3.4.3
   10-formyl-THF + H+ => 5,10-methenyl-THF + H2O  (cytoplasm)
   Genes: A0A0L8RML9_SACEU or A0A0L8RJU2_SACEU

33. methylenetetrahydrofolate dehydrogenase (NADP) (reversible) (r_0732_REV), EC 1.5.1.5, 3.5.4.9, 6.3.4.3
   5,10-methenyl-THF + NADPH => 5,10-methylenetetrahydrofolate + NADP(+)  (cytoplasm)
   Genes: A0A0L8RML9_SACEU or A0A0L8RJU2_SACEU

34. methylenetetrahydrofolate dehydrogenase (NAD) (r_0731), EC 1.5.1.15
   5,10-methylenetetrahydrofolate + NAD => 5,10-methenyl-THF + NADH  (cytoplasm)
   Genes: A0A0L8RGQ6_SACEU

35. methylenetetrahydrofolate dehydrogenase (NADP) (r_0732), EC 1.5.1.5, 3.5.4.9, 6.3.4.3
   5,10-methylenetetrahydrofolate + NADP(+) => 5,10-methenyl-THF + NADPH  (cytoplasm)
   Genes: A0A0L8RML9_SACEU or A0A0L8RJU2_SACEU

36. thymidylate synthase (r_1045), EC 2.1.1.45
   5,10-methylenetetrahydrofolate + dUMP => dihydrofolic acid + dTMP  (cytoplasm)
   Genes: Saccharomyces_eubayanus@Seq_442

37. dihydrofolate reductase (r_0344), EC 1.5.1.3
   dihydrofolic acid + H+ + NADPH => NADP(+) + THF  (cytoplasm)
   Genes: A0A0L8RC10_SACEU

38. glycine hydroxymethyltransferase (arm) (arm_r_0502)
   L-serine + THF => pmet_r_0502  (cytoplasm)
   Genes: A0A0L8REY7_SACEU or A0A0L8RM77_SACEU

39. glycine hydroxymethyltransferase (No1) (r_0502No1)
   pmet_r_0502 + 1.8519e-05 prot_A0A0L8REY7 => 5,10-methylenetetrahydrofolate + H2O + L-glycine  (cytoplasm)
   Genes: A0A0L8REY7_SACEU

40. 5,10-methylenetetrahydrofolate reductase (NADPH) (arm) (arm_r_0080)
   5,10-methylenetetrahydrofolate + 2 H+ + NADPH => pmet_r_0080  (cytoplasm)
   Genes: A0A0L8RJ81_SACEU or A0A0L8RA23_SACEU

41. 5,10-methylenetetrahydrofolate reductase (NADPH) (No1) (r_0080No1)
   pmet_r_0080 + 1.7361e-06 prot_A0A0L8RJ81 => 5-methyltetrahydrofolate + NADP(+)  (cytoplasm)
   Genes: A0A0L8RJ81_SACEU

42. 5,10-methylenetetrahydrofolate reductase (NADPH) (No2) (r_0080No2)
   pmet_r_0080 + 1.7361e-06 prot_A0A0L8RA23 => 5-methyltetrahydrofolate + NADP(+)  (cytoplasm)
   Genes: A0A0L8RA23_SACEU

43. glycine hydroxymethyltransferase (reversible) (arm) (arm_r_0502_REV)
   5,10-methylenetetrahydrofolate + H2O + L-glycine => pmet_r_0502_REV  (cytoplasm)
   Genes: A0A0L8REY7_SACEU or A0A0L8RM77_SACEU

44. glycine hydroxymethyltransferase (reversible) (No1) (r_0502_REVNo1)
   1.7581e-05 prot_A0A0L8REY7 + pmet_r_0502_REV => L-serine + THF  (cytoplasm)
   Genes: A0A0L8REY7_SACEU

45. glycine hydroxymethyltransferase (reversible) (No2) (r_0502_REVNo2)
   1.7581e-05 prot_A0A0L8RM77 + pmet_r_0502_REV => L-serine + THF  (cytoplasm)
   Genes: A0A0L8RM77_SACEU

46. glycine hydroxymethyltransferase (No2) (r_0502No2)
   pmet_r_0502 + 1.8519e-05 prot_A0A0L8RM77 => 5,10-methylenetetrahydrofolate + H2O + L-glycine  (cytoplasm)
   Genes: A0A0L8RM77_SACEU

Genes: A0A0L8RC10_SACEU, A0A0L8RML9_SACEU, A0A0L8RJU2_SACEU, A0A0L8RE81_SACEU, A0A0L8RGQ6_SACEU, Saccharomyces_eubayanus@Seq_442, A0A0L8RJ81_SACEU, A0A0L8RA23_SACEU, A0A0L8RKX9_SACEU, A0A0L8RPE1_SACEU, A0A0L8RNY4_SACEU, A0A0L8RKX5_SACEU, A0A0L8RDK2_SACEU, A0A0L8REY7_SACEU, A0A0L8RM77_SACEU, A0A0L8RN57_SACEU, A0A0L8RH29_SACEU